Organism: Vibrio casei. Proteins placed by automatic annotation (unreviewed entries).

Member: glycerol-3-phosphate dehydrogenase [NAD(P)(+)] (EC 1.1.1.94); glycerol-3-phosphate dehydrogenase (NAD(+)) (EC 1.1.1.8). Genes: gpsA (CIK83_17745, A0A368LFV9)
  sn-glycerol 3-phosphate + NAD(+) = dihydroxyacetone phosphate + NADH + H(+) [RHEA:11092]
  sn-glycerol 3-phosphate + NADP(+) = dihydroxyacetone phosphate + NADPH + H(+) [RHEA:11096]

Pathway: glycerophospholipid metabolism (membrane lipid metabolism) in Vibrio casei.
